# Protein biosynthesis > aminoacyl-tRNA synthetase activities > glutamyl-tRNA-dependent amidotransferase complex

Organism: Capsicum annuum
Source: MapMan bin assignment (PLAZA 5.0)

Protein biosynthesis > aminoacyl-tRNA synthetase activities > glutamyl-tRNA-dependent amidotransferase complex > component GatA (1):
- CAN.G1191.9

Protein biosynthesis > aminoacyl-tRNA synthetase activities > glutamyl-tRNA-dependent amidotransferase complex > component GatB (1):
CAN.G812.19

Protein biosynthesis > aminoacyl-tRNA synthetase activities > glutamyl-tRNA-dependent amidotransferase complex > component GatC (1):
CAN.G162.59

Identifier: 17.2.8
Parent bin: Protein biosynthesis > aminoacyl-tRNA synthetase activities
Child terms with annotated genes: Protein biosynthesis > aminoacyl-tRNA synthetase activities > glutamyl-tRNA-dependent amidotransferase complex > component GatA (1); Protein biosynthesis > aminoacyl-tRNA synthetase activities > glutamyl-tRNA-dependent amidotransferase complex > component GatB (1); Protein biosynthesis > aminoacyl-tRNA synthetase activities > glutamyl-tRNA-dependent amidotransferase complex > component GatC (1)
